A KEGG organism pathway
Organism: Sulfurimonas denitrificans (Prokaryotes > Bacteria > Campylobacterota > Sulfurimonas)
Projected from a reference pathway through KEGG orthologs, so not all of it need apply to this organism.

Reaction sequence 1:
1) Acetyl-[acyl-carrier protein] + Malonyl-[acyl-carrier protein] => Acetoacetyl-[acp]. Acetyl-[acyl-carrier protein] + Malonyl-[acyl-carrier protein] <=> Acetoacetyl-[acp] + CO2 + Acyl-carrier protein (R04355, EC 2.3.1.179). Catalysed by 3-oxoacyl-[acyl-carrier-protein] synthase II: Suden_1609.
2) Acetoacetyl-[acp] <=> (3R)-3-Hydroxybutanoyl-[acyl-carrier protein]. (3R)-3-Hydroxybutanoyl-[acyl-carrier protein] + NADP+ <=> Acetoacetyl-[acp] + NADPH + H+ (R04533, EC 1.1.1.100). Catalysed by 3-oxoacyl-[acyl-carrier protein] reductase: Suden_1613.
3) (3R)-3-Hydroxybutanoyl-[acyl-carrier protein] <=> But-2-enoyl-[acyl-carrier protein]. (3R)-3-Hydroxybutanoyl-[acyl-carrier protein] <=> But-2-enoyl-[acyl-carrier protein] + H2O (R04428, EC 4.2.1.59). Catalysed by 3-hydroxyacyl-[acyl-carrier-protein] dehydratase: Suden_1462.
4) But-2-enoyl-[acyl-carrier protein] <=> Butyryl-[acp]. Butyryl-[acp] + NAD+ <=> But-2-enoyl-[acyl-carrier protein] + NADH + H+ (R04429, EC 1.3.1.9). Catalysed by enoyl-[acyl-carrier protein] reductase I: Suden_1751. Alternatively: Butyryl-[acp] + NADP+ <=> But-2-enoyl-[acyl-carrier protein] + NADPH + H+ (R04430, EC 1.3.1.10). Catalysed by enoyl-[acyl-carrier protein] reductase I: Suden_1751.
5) Butyryl-[acp] + Malonyl-[acyl-carrier protein] => 3-Oxohexanoyl-[acp]. Butyryl-[acp] + Malonyl-[acyl-carrier protein] <=> 3-Oxohexanoyl-[acp] + CO2 + Acyl-carrier protein (R04952, EC 2.3.1.179). Catalysed by 3-oxoacyl-[acyl-carrier-protein] synthase II: Suden_1609.
6) 3-Oxohexanoyl-[acp] <=> (3R)-3-Hydroxyhexanoyl-[acyl-carrier protein]. (3R)-3-Hydroxyhexanoyl-[acyl-carrier protein] + NADP+ <=> 3-Oxohexanoyl-[acp] + NADPH + H+ (R04953, EC 1.1.1.100). Catalysed by 3-oxoacyl-[acyl-carrier protein] reductase: Suden_1613.
7) (3R)-3-Hydroxyhexanoyl-[acyl-carrier protein] <=> trans-Hex-2-enoyl-[acp]. (3R)-3-Hydroxyhexanoyl-[acyl-carrier protein] <=> trans-Hex-2-enoyl-[acp] + H2O (R04954, EC 4.2.1.59). Catalysed by 3-hydroxyacyl-[acyl-carrier-protein] dehydratase: Suden_1462.
8) trans-Hex-2-enoyl-[acp] <=> Hexanoyl-[acp]. Hexanoyl-[acp] + NAD+ <=> trans-Hex-2-enoyl-[acp] + NADH + H+ (R04955, EC 1.3.1.9). Catalysed by enoyl-[acyl-carrier protein] reductase I: Suden_1751. Alternatively: Hexanoyl-[acp] + NADP+ <=> trans-Hex-2-enoyl-[acp] + NADPH + H+ (R04956, EC 1.3.1.10). Catalysed by enoyl-[acyl-carrier protein] reductase I: Suden_1751.
9) Hexanoyl-[acp] + Malonyl-[acyl-carrier protein] => 3-Oxooctanoyl-[acp]. Hexanoyl-[acp] + Malonyl-[acyl-carrier protein] <=> 3-Oxooctanoyl-[acp] + CO2 + Acyl-carrier protein (R04957, EC 2.3.1.179). Catalysed by 3-oxoacyl-[acyl-carrier-protein] synthase II: Suden_1609.
10) 3-Oxooctanoyl-[acp] <=> (3R)-3-Hydroxyoctanoyl-[acyl-carrier protein]. (3R)-3-Hydroxyoctanoyl-[acyl-carrier protein] + NADP+ <=> 3-Oxooctanoyl-[acp] + NADPH + H+ (R04536, EC 1.1.1.100). Catalysed by 3-oxoacyl-[acyl-carrier protein] reductase: Suden_1613.
11) (3R)-3-Hydroxyoctanoyl-[acyl-carrier protein] <=> trans-Oct-2-enoyl-[acp]. (3R)-3-Hydroxyoctanoyl-[acyl-carrier protein] <=> trans-Oct-2-enoyl-[acp] + H2O (R04537, EC 4.2.1.59). Catalysed by 3-hydroxyacyl-[acyl-carrier-protein] dehydratase: Suden_1462.
12) trans-Oct-2-enoyl-[acp] <=> Octanoyl-[acp]. Octanoyl-[acp] + NAD+ <=> trans-Oct-2-enoyl-[acp] + NADH + H+ (R04958, EC 1.3.1.9). Catalysed by enoyl-[acyl-carrier protein] reductase I: Suden_1751. Alternatively: Octanoyl-[acp] + NADP+ <=> trans-Oct-2-enoyl-[acp] + NADPH + H+ (R04959, EC 1.3.1.10). Catalysed by enoyl-[acyl-carrier protein] reductase I: Suden_1751.
13) Octanoyl-[acp] + Malonyl-[acyl-carrier protein] => 3-Oxodecanoyl-[acp]. Octanoyl-[acp] + Malonyl-[acyl-carrier protein] <=> 3-Oxodecanoyl-[acp] + CO2 + Acyl-carrier protein (R04960, EC 2.3.1.179). Catalysed by 3-oxoacyl-[acyl-carrier-protein] synthase II: Suden_1609.
14) 3-Oxodecanoyl-[acp] <=> (3R)-3-Hydroxydecanoyl-[acyl-carrier protein]. (3R)-3-Hydroxydecanoyl-[acyl-carrier protein] + NADP+ <=> 3-Oxodecanoyl-[acp] + NADPH (R04534, EC 1.1.1.100). Catalysed by 3-oxoacyl-[acyl-carrier protein] reductase: Suden_1613.
15) (3R)-3-Hydroxydecanoyl-[acyl-carrier protein] <=> trans-Dec-2-enoyl-[acp]. (3R)-3-Hydroxydecanoyl-[acyl-carrier protein] <=> trans-Dec-2-enoyl-[acp] + H2O (R04535, EC 4.2.1.59). Catalysed by 3-hydroxyacyl-[acyl-carrier-protein] dehydratase: Suden_1462.
16) trans-Dec-2-enoyl-[acp] <=> Decanoyl-[acp]. Decanoyl-[acp] + NAD+ <=> trans-Dec-2-enoyl-[acp] + NADH + H+ (R04961, EC 1.3.1.9). Catalysed by enoyl-[acyl-carrier protein] reductase I: Suden_1751. Alternatively: Decanoyl-[acp] + NADP+ <=> trans-Dec-2-enoyl-[acp] + NADPH + H+ (R04962, EC 1.3.1.10). Catalysed by enoyl-[acyl-carrier protein] reductase I: Suden_1751.
17) Decanoyl-[acp] + Malonyl-[acyl-carrier protein] => 3-Oxododecanoyl-[acp]. Decanoyl-[acp] + Malonyl-[acyl-carrier protein] <=> 3-Oxododecanoyl-[acp] + CO2 + Acyl-carrier protein (R04963, EC 2.3.1.179). Catalysed by 3-oxoacyl-[acyl-carrier-protein] synthase II: Suden_1609.
18) 3-Oxododecanoyl-[acp] <=> (3R)-3-Hydroxydodecanoyl-[acyl-carrier protein]. (3R)-3-Hydroxydodecanoyl-[acyl-carrier protein] + NADP+ <=> 3-Oxododecanoyl-[acp] + NADPH + H+ (R04964, EC 1.1.1.100). Catalysed by 3-oxoacyl-[acyl-carrier protein] reductase: Suden_1613.
19) (3R)-3-Hydroxydodecanoyl-[acyl-carrier protein] <=> trans-Dodec-2-enoyl-[acp]. (3R)-3-Hydroxydodecanoyl-[acyl-carrier protein] <=> trans-Dodec-2-enoyl-[acp] + H2O (R04965, EC 4.2.1.59). Catalysed by 3-hydroxyacyl-[acyl-carrier-protein] dehydratase: Suden_1462.
20) trans-Dodec-2-enoyl-[acp] <=> Dodecanoyl-[acyl-carrier protein]. Dodecanoyl-[acyl-carrier protein] + NAD+ <=> trans-Dodec-2-enoyl-[acp] + NADH + H+ (R04724, EC 1.3.1.9). Catalysed by enoyl-[acyl-carrier protein] reductase I: Suden_1751. Alternatively: Dodecanoyl-[acyl-carrier protein] + NADP+ <=> trans-Dodec-2-enoyl-[acp] + NADPH + H+ (R04725, EC 1.3.1.10). Catalysed by enoyl-[acyl-carrier protein] reductase I: Suden_1751.
21) Dodecanoyl-[acyl-carrier protein] + Malonyl-[acyl-carrier protein] => 3-Oxotetradecanoyl-[acp]. Dodecanoyl-[acyl-carrier protein] + Malonyl-[acyl-carrier protein] <=> 3-Oxotetradecanoyl-[acp] + CO2 + Acyl-carrier protein (R04726, EC 2.3.1.179). Catalysed by 3-oxoacyl-[acyl-carrier-protein] synthase II: Suden_1609.
22) 3-Oxotetradecanoyl-[acp] <=> (3R)-3-Hydroxytetradecanoyl-[acyl-carrier protein]. (3R)-3-Hydroxytetradecanoyl-[acyl-carrier protein] + NADP+ <=> 3-Oxotetradecanoyl-[acp] + NADPH + H+ (R04566, EC 1.1.1.100). Catalysed by 3-oxoacyl-[acyl-carrier protein] reductase: Suden_1613.
23) (3R)-3-Hydroxytetradecanoyl-[acyl-carrier protein] <=> trans-Tetradec-2-enoyl-[acp]. (3R)-3-Hydroxytetradecanoyl-[acyl-carrier protein] <=> trans-Tetradec-2-enoyl-[acp] + H2O (R04568, EC 4.2.1.59). Catalysed by 3-hydroxyacyl-[acyl-carrier-protein] dehydratase: Suden_1462.
24) trans-Tetradec-2-enoyl-[acp] <=> Tetradecanoyl-[acp]. Tetradecanoyl-[acp] + NAD+ <=> trans-Tetradec-2-enoyl-[acp] + NADH + H+ (R04966, EC 1.3.1.9). Catalysed by enoyl-[acyl-carrier protein] reductase I: Suden_1751. Alternatively: Tetradecanoyl-[acp] + NADP+ <=> trans-Tetradec-2-enoyl-[acp] + NADPH + H+ (R04967, EC 1.3.1.10). Catalysed by enoyl-[acyl-carrier protein] reductase I: Suden_1751.
25) Tetradecanoyl-[acp] + Malonyl-[acyl-carrier protein] => 3-Oxohexadecanoyl-[acp]. Tetradecanoyl-[acp] + Malonyl-[acyl-carrier protein] <=> 3-Oxohexadecanoyl-[acp] + CO2 + Acyl-carrier protein (R04968, EC 2.3.1.179). Catalysed by 3-oxoacyl-[acyl-carrier-protein] synthase II: Suden_1609.
26) 3-Oxohexadecanoyl-[acp] <=> (3R)-3-Hydroxypalmitoyl-[acyl-carrier protein]. (3R)-3-Hydroxypalmitoyl-[acyl-carrier protein] + NADP+ <=> 3-Oxohexadecanoyl-[acp] + NADPH + H+ (R04543, EC 1.1.1.100). Catalysed by 3-oxoacyl-[acyl-carrier protein] reductase: Suden_1613.
27) (3R)-3-Hydroxypalmitoyl-[acyl-carrier protein] <=> trans-Hexadec-2-enoyl-[acp]. (3R)-3-Hydroxypalmitoyl-[acyl-carrier protein] <=> trans-Hexadec-2-enoyl-[acp] + H2O (R04544, EC 4.2.1.59). Catalysed by 3-hydroxyacyl-[acyl-carrier-protein] dehydratase: Suden_1462.
28) trans-Hexadec-2-enoyl-[acp] <=> Hexadecanoyl-[acp]. Hexadecanoyl-[acp] + NAD+ <=> trans-Hexadec-2-enoyl-[acp] + NADH + H+ (R04969, EC 1.3.1.9). Catalysed by enoyl-[acyl-carrier protein] reductase I: Suden_1751. Alternatively: Hexadecanoyl-[acp] + NADP+ <=> trans-Hexadec-2-enoyl-[acp] + NADPH + H+ (R04970, EC 1.3.1.10). Catalysed by enoyl-[acyl-carrier protein] reductase I: Suden_1751.

Reaction sequence 2 (genes listed for only part of it):
1) Acetyl-CoA <=> Malonyl-CoA. ATP + Acetyl-CoA + HCO3- <=> ADP + Orthophosphate + Malonyl-CoA (R00742, EC 6.4.1.2). Catalysed by acetyl-CoA carboxylase carboxyl transferase subunit alpha: Suden_1608; acetyl-CoA carboxylase carboxyl transferase subunit beta: Suden_1174.
2) Malonyl-CoA => Malonyl-[acyl-carrier protein]. Malonyl-CoA + Acyl-carrier protein <=> CoA + Malonyl-[acyl-carrier protein] (R01626, EC 2.3.1.39). Catalysed by [acyl-carrier-protein] S-malonyltransferase: Suden_1393.
3) From the substrate of step 1: Acetyl-CoA => Acetyl-[acyl-carrier protein]. Reaction R01624. No gene is listed for this step.
4) Acetyl-[acyl-carrier protein] + Malonyl-[acyl-carrier protein] => Acetoacetyl-[acp]. Reaction R04355 (Suden_1609), as in step 1 of reaction sequence 1.
Alternative to steps 3-4: Acetyl-CoA + Malonyl-[acyl-carrier protein] => Acetoacetyl-[acp]. Acetyl-CoA + Malonyl-[acyl-carrier protein] <=> Acetoacetyl-[acp] + CoA + CO2 (R10707, EC 2.3.1.180). Catalysed by 3-oxoacyl-[acyl-carrier-protein] synthase III: Suden_1771.

Further reactions:
Hexadecanoic acid => Palmitoyl-CoA. ATP + Hexadecanoic acid + CoA <=> AMP + Palmitoyl-CoA + Diphosphate (R01280, EC 6.2.1.3). Catalysed by long-chain-fatty-acid---CoA ligase: Suden_1232.
Acyl-[acyl-carrier protein] + Malonyl-[acyl-carrier protein] => 3-Oxoacyl-[acyl-carrier protein]. Acyl-[acyl-carrier protein] + Malonyl-[acyl-carrier protein] <=> 3-Oxoacyl-[acyl-carrier protein] + CO2 + Acyl-carrier protein (R02768, EC 2.3.1.179). Catalysed by 3-oxoacyl-[acyl-carrier-protein] synthase II: Suden_1609.
3-Oxoacyl-[acyl-carrier protein] <=> (3R)-3-Hydroxyacyl-[acyl-carrier protein]. (3R)-3-Hydroxyacyl-[acyl-carrier protein] + NADP+ <=> 3-Oxoacyl-[acyl-carrier protein] + NADPH + H+ (R02767, EC 1.1.1.100). Catalysed by 3-oxoacyl-[acyl-carrier protein] reductase: Suden_1613.
(3R)-3-Hydroxyacyl-[acyl-carrier protein] <=> trans-2,3-Dehydroacyl-[acyl-carrier protein]. (3R)-3-Hydroxyacyl-[acyl-carrier protein] <=> trans-2,3-Dehydroacyl-[acyl-carrier protein] + H2O (R10208, EC 4.2.1.59). Catalysed by 3-hydroxyacyl-[acyl-carrier-protein] dehydratase: Suden_1462.
trans-2,3-Dehydroacyl-[acyl-carrier protein] <=> Acyl-[acyl-carrier protein]. Acyl-[acyl-carrier protein] + NAD+ <=> trans-2,3-Dehydroacyl-[acyl-carrier protein] + NADH + H+ (R01403, EC 1.3.1.9). Catalysed by enoyl-[acyl-carrier protein] reductase I: Suden_1751.
trans-2,3-Dehydroacyl-[acyl-carrier protein] <=> Acyl-[acyl-carrier protein]. Acyl-[acyl-carrier protein] + NADP+ <=> trans-2,3-Dehydroacyl-[acyl-carrier protein] + NADPH + H+ (R01404, EC 1.3.1.10). Catalysed by enoyl-[acyl-carrier protein] reductase I: Suden_1751.
Hexadecanoyl-[acp] + Malonyl-[acyl-carrier protein] => 3-Oxostearoyl-[acp]. Hexadecanoyl-[acp] + Malonyl-[acyl-carrier protein] <=> 3-Oxostearoyl-[acp] + Acyl-carrier protein + CO2 (R07762, EC 2.3.1.179). Catalysed by 3-oxoacyl-[acyl-carrier-protein] synthase II: Suden_1609.
3-Oxostearoyl-[acp] <=> (3R)-3-Hydroxyoctadecanoyl-[acyl-carrier protein]. 3-Oxostearoyl-[acp] + NADPH + H+ <=> (3R)-3-Hydroxyoctadecanoyl-[acyl-carrier protein] + NADP+ (R07763, EC 1.1.1.100). Catalysed by 3-oxoacyl-[acyl-carrier protein] reductase: Suden_1613.
(3R)-3-Hydroxyoctadecanoyl-[acyl-carrier protein] <=> (2E)-Octadecenoyl-[acp]. (3R)-3-Hydroxyoctadecanoyl-[acyl-carrier protein] <=> (2E)-Octadecenoyl-[acp] + H2O (R07764, EC 2.3.1.-, 4.2.1.-). Catalysed by 3-hydroxyacyl-[acyl-carrier-protein] dehydratase: Suden_1462.
(2E)-Octadecenoyl-[acp] <=> Octadecanoyl-[acyl-carrier protein]. (2E)-Octadecenoyl-[acp] + NADH + H+ <=> Octadecanoyl-[acyl-carrier protein] + NAD+ (R07765, EC 1.3.1.9). Catalysed by enoyl-[acyl-carrier protein] reductase I: Suden_1751.
Long-chain fatty acid => Long-chain acyl-CoA. ATP + Long-chain fatty acid + CoA <=> AMP + Diphosphate + Long-chain acyl-CoA (R00390, EC 6.2.1.3). Catalysed by long-chain-fatty-acid---CoA ligase: Suden_1232.

Other genes on the map:
Suden_1610: Acyl carrier protein (ACP) [K02078]

Name of this pathway: Fatty acid biosynthesis - Sulfurimonas denitrificans
KEGG pathway tdn00061
Class: Metabolism > Lipid metabolism

Modules complete in this genome:
beta-Oxidation, acyl-CoA synthesis (M00086)
Fatty acid biosynthesis, elongation (M00083)
